Organism: Marivibrio halodurans. Proteins placed by automatic annotation (unreviewed entries).

Other members. Genes: efp (KAJ83_11890, A0A8J7V394)

Pathway: polypeptide chain elongation (protein biosynthesis) in Marivibrio halodurans.
